A KEGG organism pathway
Organism: Chanodichthys erythropterus (predatory carp) (Eukaryotes > Animals > Fishes > Cypriniformes)
Derived from the reference map by orthology, which does not show that the pathway is active here.

[Genes]
vsig8b (137026817): coxsackievirus and adenovirus receptor [K06788]
cxadr (137029651): coxsackievirus and adenovirus receptor [K06788]
vsig8a (137029738): coxsackievirus and adenovirus receptor [K06788]

The pathway described above: Virion - Adenovirus - Chanodichthys erythropterus (predatory carp)
KEGG pathway cery03267
Class: Genetic Information Processing > Information processing in viruses
